DTTP biosynthesis in Winkia neuii BV029A5

Class: Pyrimidine metabolism. Proteins placed by automatic annotation (unreviewed entries).

Member: thymidylate synthase (EC 2.1.1.45). Genes: thyA (HMPREF9240_01552, K0Z208)
  dUMP + (6R)-5,10-methylene-5,6,7,8-tetrahydrofolate = 7,8-dihydrofolate + dTMP [RHEA:12104]
